TGF-beta signaling pathway - Notothenia coriiceps (black rockcod)
KEGG pathway ncc04350
Organism: Notothenia coriiceps (black rockcod) (Eukaryotes > Animals > Fishes > other Teleostei)
Projected from a reference pathway through KEGG orthologs, so not all of it need apply to this organism.
Class: Environmental Information Processing > Signal transduction

Interactions and regulation (reference wiring, genes placed by orthology)
Key: -> activation, -| inhibition, => induced expression, =| repressed expression, --- binding, -+- dissociation, ..> indirect effect, -/- lost interaction, ... state change.
bmp16/bmp4/bmp6 -> bmpr1b/acvr1l
bmpr1b/acvr1l -> smad1/smad5/smad9 (phosphorylation)
bmpr1b/acvr1l --- bmpr2/acvr2a; hjv
smad1/smad5/smad9 => 104964058 [HAMP]
the complex of Fe3+ + tfa -> tfr1a/104945571 [TFRC]
Fe3+ --- tfa
rgmb --- bmpr1b/acvr1l
grem2a/grem1/104950580 [GREM] -| bmp16 group (bmp16, bmp4, bmp5, bmp6, gdf5, gdf6a, 104962756 [BMP8], 104943138 [GDF6])
bmp16 group -> bmpr2
nbl1 -| bmp16 group
chrd -| bmp16 group
bmp16/bmp4 -> bmpr1b/acvr1l
nog1 -| bmp16 group
bambia -| bmpr1b/acvr1l
smad1/smad5/smad9 => id1 group (id1, id2a, id3, id4)
mapk3/mapk1 -| smad1/smad5/smad9; smad3b/104965393 [SMAD2]/104949845 [SMAD3]
tmem53/104955238 [TMEM53] -| smad1/smad5/smad9
lemd3/104964688 [LEMD3] -| smad1/smad5/smad9; smad3b/104965393 [SMAD2]/104949845 [SMAD3]
104967727 [DCN] -| tgfb5 group (tgfb5, tgfb3, 104950840 [TGFB1], 104964434 [TGFB3])
tgfb5 group -> 104949722 [TGFBR2]
104949722 [TGFBR2] -> 104941569 [RHOA] group (104941569 [RHOA], 104942029 [RHOA], 104949002 [RHOA], 104955117 [RHOA], 104956202 [RHOA]); 104965971 [PPP2R1]/104947755 [PPP2C]/104957031 [PPP2C]
104965971 [PPP2R1]/104947755 [PPP2C]/104957031 [PPP2C] -> rps6kb1/104965260 [RPS6KB] (dephosphorylation)
104946870 [TNF] -> smad6b/smad7/104949844 [SMAD6] (indirect effect)
smad6b/smad7/104949844 [SMAD6] -| smad3b/104965393 [SMAD2]/104949845 [SMAD3]; smad1/smad5/smad9
smad6b/smad7/104949844 [SMAD6] --- smurf2/smurf1
smurf2/smurf1 -| 104949722 [TGFBR2]
zfyve9b/104948061 [MADHIP] -+- smad3b/104965393 [SMAD2]/104949845 [SMAD3]
smad3b/104965393 [SMAD2]/104949845 [SMAD3] -> the complex of tfdp1a + e2f4/104945214 [E2F4_5]/104948584 [E2F4_5]
the complex of tfdp1a + e2f4/104945214 [E2F4_5]/104948584 [E2F4_5] =| myca/mych
myca/mych -| cdkn2
the complex of skp1 + cul1 + rbx1 -| smad3b/104965393 [SMAD2]/104949845 [SMAD3]
skib/104949377 [SKI] --- the complex of skila + hdac1/104950753 [HDAC1_2] + 104964453 [SIN3A]
fmoda -| tgfb5 group
lrrc32/nrros -> tgfb5 group (binding/association)
tgif1 -| smad3b/104965393 [SMAD2]/104949845 [SMAD3]
the complex of 104962038 [SP1] + crebbp/104967661 [EP300] => cdkn2
lft1 -| tgfb5 group
bambia -| acvr1l/acvr1ba
acvr1l/acvr1ba -> smad3b/104965393 [SMAD2]/104949845 [SMAD3] (phosphorylation)
acvr1ba/acvr1c -> smad3b/104965393 [SMAD2]/104949845 [SMAD3] (phosphorylation)
smad3b/104965393 [SMAD2]/104949845 [SMAD3] => pitx2

Genes
skp1 (104957032): S-phase kinase-associated protein 1 isoform X1 [K03094]
104946870: tumor necrosis factor-like [K03156]
cul1 (104940785): cullin-1 [K03347]
104965971: serine/threonine-protein phosphatase 2A 65 kDa regulatory subunit A beta isoform [K03456]
rbx1 (104945083): E3 ubiquitin-protein ligase RBX1 [K03868; EC 2.3.2.32]
mapk3 (104942729): mitogen-activated protein kinase 1-like [K04371; EC 2.7.11.24]
mapk1 (104953360): mitogen-activated protein kinase 1 [K04371; EC 2.7.11.24]
myca (104954577): myc proto-oncogene protein [K04377]
mych (104958803): transcriptional regulator Myc-A-like [K04377]
104947755: serine/threonine-protein phosphatase 2A catalytic subunit alpha isoform-like [K04382; EC 3.1.3.16]
104957031: serine/threonine-protein phosphatase 2A catalytic subunit alpha isoform [K04382; EC 3.1.3.16]
104949722: TGF-beta receptor type-2-like [K04388; EC 2.7.11.30]
crebbp (104960178): CREB-binding protein [K04498; EC 2.3.1.48]
104967661: histone acetyltransferase p300-like [K04498; EC 2.3.1.48]
104965393: mothers against decapentaplegic homolog 2 [K04500]
104941569: rho-related GTP-binding protein RhoC-like [K04513]
104942029: transforming protein RhoA-like [K04513]
104949002: transforming protein RhoA [K04513]
104955117: transforming protein RhoA-like [K04513]
104956202: transforming protein RhoA-like isoform X1 [K04513]
chrd (104943737): chordin [K04657]
nog1 (104963700): noggin [K04658]
104967727: decorin [K04660]
fsta (104961565): follistatin isoform X1 [K04661]
bmp4 (104964390): bone morphogenetic protein 4 [K04662]
bmp5 (104947216): bone morphogenetic protein 5 [K04663]
gdf5 (104967356): growth differentiation factor 5 [K04664]
lft1 (104968260): left-right determination factor [K04668]
acvr2a (104960238): activin receptor type-2A [K04670; EC 2.7.11.30]
bmpr2 (104958413): bone morphogenetic protein receptor type-2 [K04671; EC 2.7.11.30]
acvr1l (104965961): activin receptor type-1 [K04675; EC 2.7.11.30]
smad1 (104943145): mothers against decapentaplegic homolog 1 [K04676]
104949844: mothers against decapentaplegic homolog 6 [K04677]
smad6b (104967855): mothers against decapentaplegic homolog 6 [K04677]
smurf2 (104947293): E3 ubiquitin-protein ligase SMURF2 [K04678; EC 2.3.2.26]
smurf1 (104956912): E3 ubiquitin-protein ligase SMURF1 isoform X1 [K04678; EC 2.3.2.26]
104948061: zinc finger FYVE domain-containing protein 16-like [K04679]
zfyve9b (104965511): zinc finger FYVE domain-containing protein 9-like isoform X1 [K04679]
id1 (104965852): DNA-binding protein inhibitor ID-1 [K04680]
104945214: transcription factor E2F5-like [K04682]
104948584: transcription factor E2F5-like [K04682]
e2f4 (104953703): transcription factor E2F4 isoform X1 [K04682]
tfdp1a (104951959): transcription factor Dp-1 [K04683]
104962038: transcription factor Sp1-like [K04684]
cdkn2 (104965090): cyclin-dependent kinase inhibitor 2B [K04685]
pitx2 (104953726): pituitary homeobox 2 isoform X1 [K04686]
rps6kb1 (104949480): ribosomal protein S6 kinase beta-1 isoform X1 [K04688; EC 2.7.11.1]
104965260: ribosomal protein S6 kinase beta [K04688; EC 2.7.11.1]
hdac1 (104946727): histone deacetylase 1/2 [K06067; EC 3.5.1.98]
104950753: histone deacetylase 1/2 [K06067; EC 3.5.1.98]
104945571: transferrin receptor protein 1-like [K06503]
tfr1a (104948626): transferrin receptor protein 1 [K06503]
fbn1 (104944153): fibrillin 1 [K06825]
rgmb (104943770): RGM domain family member B [K06847]
fmoda (104959962): fibromodulin-like [K08121]
bambia (104946062): BMP and activin membrane-bound inhibitor [K10162]
104964453: paired amphipathic helix protein Sin3a-like [K11644]
104950840: transforming growth factor beta-1-like [K13375]
tgfb5 (104945388): transforming growth factor beta-2 [K13376]
tgfb3 (104943712): transforming growth factor beta-3 [K13377]
104964434: transforming growth factor beta-3 [K13377]
acvr1ba (104956875): activin receptor type-1B-like [K13567; EC 2.7.11.30]
acvr1c (104954402): activin receptor type-1C [K13568; EC 2.7.11.30]
bmpr1b (104950677): bone morphogenetic protein receptor type-1B [K13578; EC 2.7.11.30]
acvr2ba (104965683): activin receptor type-2B [K13596; EC 2.7.11.30]
tfa (104965043): serotransferrin-like [K14736]
bmp6 (104953920): bone morphogenetic protein 6 [K16620]
104962756: bone morphogenetic protein 8 [K16622]
smad5 (104945002): mothers against decapentaplegic homolog 5 [K16790]
smad9 (104965232): mothers against decapentaplegic homolog 9 [K16791]
thbs1b (104957017): thrombospondin-1 [K16857]
104963041: thrombospondin-1-like [K16857]
id2a (104945530): DNA-binding protein inhibitor ID-2 [K17693]
id3 (104956955): DNA-binding protein inhibitor ID-3 [K17694]
id4 (104964028): DNA-binding protein inhibitor ID-4 [K17695]
skila (104966805): Ski-like protein [K18499]
tgif1 (104964534): homeobox protein TGIF1 [K19383]
104964688: inner nuclear membrane protein Man1-like [K19410]
lemd3 (104965304): inner nuclear membrane protein Man1 [K19410]
nbl1 (104942778): neuroblastoma suppressor of tumorigenicity 1 [K19558]
smad7 (104961010): mothers against decapentaplegic homolog 7 [K19631]
104943138: growth differentiation factor 6 [K20012]
gdf6a (104961612): growth differentiation factor 6 [K20012]
bmp16 (104959047): bone morphogenetic protein 2-like [K21283]
hjv (104968139): hemojuvelin [K23100]
104964058: hepcidin-like [K23106]
104950580: gremlin [K23318]
grem2a (104964546): gremlin [K23318]
grem1 (104966008): gremlin [K23318]
104949845: mothers against decapentaplegic homolog 3 [K23605]
smad3b (104967854): mothers against decapentaplegic homolog 3 [K23605]
lrrc32 (104944766): leucine-rich repeat-containing protein 32-like [K26316]
nrros (104955779): transforming growth factor beta activator LRRC33 [K26317]
104949377: Ski oncogene [K26503]
skib (104951539): Ski oncogene [K26503]
104955238: transmembrane protein 53 [K28359]
tmem53 (104961515): transmembrane protein 53 [K28359]
